A KEGG organism pathway
Organism: Aeoliella mucimassa (Prokaryotes > Bacteria > Planctomycetota > Aeoliella)
The steps and any description are KEGG's general ones. This genome's genes are matched to them by orthology.
Only part of this genome's gene assignments is listed here.

Genes
* dnaK_3 (Pan181_40870): molecular chaperone DnaK [K04043]
* dnaK_5 (Pan181_46610): molecular chaperone DnaK [K04043]
* groL_1 (Pan181_01360): chaperonin GroEL [K04077; EC 5.6.1.7]
* groL_2 (Pan181_42820): chaperonin GroEL [K04077; EC 5.6.1.7]
* groL (Pan181_42840): chaperonin GroEL [K04077; EC 5.6.1.7]

Name of this pathway: Integrated stress response (ISR) signaling pathway - Aeoliella mucimassa
KEGG pathway amuc04156
Class: Cellular Processes > Cell growth and death
